Organism: Halanaerobium salsuginis. Proteins placed by automatic annotation (unreviewed entries).

Sub-pathway: acetyl-CoA from acetate
Step 1 of 2: acetate kinase (EC 2.7.2.1). Genes: ackA (SAMN02983006_00021, A0A1I4EM06)
  acetate + ATP = acetyl phosphate + ADP [RHEA:11352]

Pathway: acetyl-CoA biosynthesis (metabolic intermediate biosynthesis) in Halanaerobium salsuginis.
